Carnitine metabolism in Paraburkholderia panacisoli

Class: Amine and polyamine metabolism. Proteins placed by automatic annotation (unreviewed entries).

Member: carnitine monooxygenase (EC 1.14.13.239). Genes: FVF58_15620 (A0A5B0H845), FVF58_15630 (A0A5B0H857)
  (R)-carnitine + NADH + O2 + H(+) = (3R)-3-hydroxy-4-oxobutanoate + trimethylamine + NAD(+) + H2O [RHEA:55396]
  (R)-carnitine + NADPH + O2 + H(+) = (3R)-3-hydroxy-4-oxobutanoate + trimethylamine + NADP(+) + H2O [RHEA:55368]
